Phenylalanine metabolism in Novosphingobium sp. PP1Y
Subsystem of Path2Models BMID000000140260, a genome-scale metabolic model of Novosphingobium sp. PP1Y. It holds 31 reactions and 102 genes.
The model assigns no subsystems; reactions are grouped by the KEGG pathway of their KEGG reaction, so a group may be only a fragment of its pathway. Arrows are two-way because the pipeline did not curate directions.

- 2-oxoglutarate + L-phenylalanine <=> keto-phenylpyruvate + L-glutamate in the intracellular. L-Phenylalanine:2-oxoglutarate aminotransferase (EC 2.6.1.1, 2.6.1.24, 2.6.1.42, 2.6.1.5, 2.6.1.57, 2.6.1.58, 2.6.1.60, 2.6.1.7, 2.6.1.9), encoded by PP1Y_AT12012 or PP1Y_AT5921 or PP1Y_AT35386 or MetaCyc_GJD2_3341_MONOMER or MetaCyc_GJD2_1153_MONOMER.
- CO(2) + (2-hydroxyphenyl)acetate <=> keto-phenylpyruvate + dioxygen in the intracellular. Phenylpyruvate:oxygen oxidoreductase (hydroxylating,decarboxylating) (EC 1.13.11.27), encoded by PP1Y_AT12402 or PP1Y_AT6807 or MetaCyc_GJD2_656_MONOMER or MetaCyc_GJD2_1194_MONOMER.
- H(+) + NADH(2-) + 3-coumarate + dioxygen <=> 2,3-dihydroxy-trans-cinnamate + H2O + NAD(+) in the intracellular. (2E)-3-(3-hydroxyphenyl)prop-2-enoate,NADH:oxygen oxidoreductase (2-hydroxylating) (EC 1.14.13.127), encoded by PP1Y_AT10582 or PP1Y_Mpl10234 or MetaCyc_GJD2_4378_MONOMER.
- H(+) + NADH(2-) + 2,3-dihydroxy-trans-cinnamate <=> (2E)-3-(cis-5,6-dihydroxycyclohexa-1,3-dien-1-yl)prop-2-enoate + NAD(+) in the intracellular. (2E)-3-(cis-5,6-dihydroxycyclohexa-1,3-dien-1-yl)prop-2-enoate:NAD+ oxidoreductase (EC 1.3.1.87), encoded by PP1Y_AT15739 or MetaCyc_GJD2_1504_MONOMER or MetaCyc_GJD2_2991_MONOMER.
- H(+) + NADH(2-) + dioxygen + (2E)-3-phenylprop-2-enoate <=> (2E)-3-(cis-5,6-dihydroxycyclohexa-1,3-dien-1-yl)prop-2-enoate + NAD(+) in the intracellular. trans-cinnamate,NADH:oxygen oxidoreductase (2,3-hydroxylating) (EC 1.14.12.19), encoded by PP1Y_AT13327 or PP1Y_AT15594 or PP1Y_AT15827 or PP1Y_AT31065 or PP1Y_AT31297 or PP1Y_AT31695 or MetaCyc_GJD2_1508_MONOMER or MetaCyc_GJD2_2970_MONOMER or MetaCyc_GJD2_1484_MONOMER or MetaCyc_GJD2_1492_MONOMER or MetaCyc_GJD2_3003_MONOMER or MetaCyc_GJD2_3011_MONOMER.
- H(+) + NADH(2-) + phenylacetaldehyde <=> 2-phenylethanol + NAD(+) in the intracellular. Phenylethylalcohol:NAD+ oxidoreductase (EC 1.1.1.1, 1.1.1.90), encoded by PP1Y_AT16008 or PP1Y_AT31084 or PP1Y_AT5252 or MetaCyc_GJD2_3662_MONOMER or MetaCyc_GJD2_3800_MONOMER or MetaCyc_GJD2_3966_MONOMER or MetaCyc_GJD2_5_MONOMER or MetaCyc_GJD2_33_MONOMER or MetaCyc_GJD2_424_MONOMER or MetaCyc_GJD2_1112_MONOMER or MetaCyc_GJD2_1265_MONOMER or MetaCyc_GJD2_1267_MONOMER or MetaCyc_GJD2_1272_MONOMER or MetaCyc_GJD2_1275_MONOMER or MetaCyc_GJD2_1655_MONOMER or MetaCyc_GJD2_2182_MONOMER or MetaCyc_GJD2_3304_MONOMER.
- H2O + NAD(+) + 3-(2,3-dihydroxyphenyl)propanoate <=> H(+) + NADH(2-) + 3-(3-hydroxyphenyl)propanoate + dioxygen in the intracellular. 3-(3-hydroxyphenyl)propanoate,NADH:oxygen oxidoreductase (2-hydroxylating) (EC 1.14.13.127), encoded by PP1Y_AT10582 or PP1Y_Mpl10234 or MetaCyc_GJD2_4378_MONOMER.
- H(+) + NADH(2-) + 3-(2,3-dihydroxyphenyl)propanoate <=> 3-(cis-5,6-dihydroxycyclohexa-1,3-dienyl)propanoate + NAD(+) in the intracellular. 3-(cis-5,6-dihydroxycyclohexa-1,3-dien-1-yl)propanoate:NAD+ oxidoreductase (EC 1.3.1.87), encoded by PP1Y_AT15739 or MetaCyc_GJD2_1504_MONOMER or MetaCyc_GJD2_2991_MONOMER.
- H(+) + NADH(2-) + 3-phenylpropionate + dioxygen <=> 3-(cis-5,6-dihydroxycyclohexa-1,3-dienyl)propanoate + NAD(+) in the intracellular. 3-phenylpropanoate,NADH:oxygen oxidoreductase (2,3-hydroxylating) (EC 1.14.12.19), encoded by PP1Y_AT13327 or PP1Y_AT15594 or PP1Y_AT15827 or PP1Y_AT31065 or PP1Y_AT31297 or PP1Y_AT31695 or MetaCyc_GJD2_1508_MONOMER or MetaCyc_GJD2_2970_MONOMER or MetaCyc_GJD2_1484_MONOMER or MetaCyc_GJD2_1492_MONOMER or MetaCyc_GJD2_3003_MONOMER or MetaCyc_GJD2_3011_MONOMER.
- H(+) + NADH(2-) + 3-oxoadipyl-CoA(5-) <=> 3-hydroxyadipyl-CoA + NAD(+) in the intracellular. (S)-3-hydroxyacyl-CoA:NAD+ oxidoreductase (EC 1.1.1.157, 1.1.1.35), encoded by PP1Y_AT1056 or MetaCyc_GJD2_3281_MONOMER.
- H2O + 2,3-didehydroadipoyl-CoA <=> 3-hydroxyadipyl-CoA in the intracellular. (3S)-3-hydroxyacyl-CoA hydro-lyase (EC 4.2.1.17), encoded by PP1Y_AT20320 or PP1Y_AT20327 or PP1Y_AT36596 or PP1Y_Mpl3023 or PP1Y_Mpl3038.
- H(+) + NADH(2-) + acetyl-CoA(4-) <=> CoA + acetaldehyde + NAD(+) in the intracellular. acetaldehyde:NAD+ oxidoreductase (CoA-acetylating) (EC 1.2.1.10), encoded by PP1Y_AT15707 or PP1Y_AT31583 or PP1Y_AT32733 or PP1Y_Mpl3112 or MetaCyc_GJD2_3627_MONOMER or MetaCyc_GJD2_4054_MONOMER or MetaCyc_GJD2_4087_MONOMER or MetaCyc_GJD2_4120_MONOMER or MetaCyc_GJD2_4200_MONOMER or MetaCyc_GJD2_4504_MONOMER or MetaCyc_GJD2_1022_MONOMER or MetaCyc_GJD2_1260_MONOMER or MetaCyc_GJD2_1476_MONOMER or MetaCyc_GJD2_1497_MONOMER or MetaCyc_GJD2_2998_MONOMER or MetaCyc_GJD2_3019_MONOMER or MetaCyc_GJD2_3094_MONOMER or MetaCyc_GJD2_3782_MONOMER or MetaCyc_GJD2_1499_MONOMER or MetaCyc_GJD2_1959_MONOMER or MetaCyc_GJD2_2996_MONOMER.
- pyruvate + acetaldehyde <=> 4-hydroxy-2-oxopentanoate in the intracellular. 4-hydroxy-2-oxopentanoate pyruvate-lyase (acetaldehyde-forming) (EC 4.1.3.39), encoded by PP1Y_AT15711 or PP1Y_AT31574 or PP1Y_AT32722 or PP1Y_Mpl3118 or MetaCyc_GJD2_3093_MONOMER or MetaCyc_GJD2_3783_MONOMER or MetaCyc_GJD2_1500_MONOMER or MetaCyc_GJD2_2995_MONOMER.
- H2O + 2-Hydroxy-2,4-pentadienoate <=> 4-hydroxy-2-oxopentanoate in the intracellular. R02601 (EC 4.2.1.-, 4.2.1.80), encoded by PP1Y_AT15701 or PP1Y_AT31588 or PP1Y_AT32745 or MetaCyc_GJD2_2997_MONOMER.
- H2O + NAD(+) + L-phenylalanine <=> H(+) + NADH(2-) + NH4(+) + keto-phenylpyruvate in the intracellular. L-phenylalanine:NAD+ oxidoreductase (deaminating) (EC 1.4.1.20, 1.4.1.9), encoded by PP1Y_AT12012 or PP1Y_AT35386 or PP1Y_AT5921.
- H2O + D-phenylalanine zwitterion + an oxidized electron acceptor <=> NH4(+) + keto-phenylpyruvate + AH2 in the intracellular. D-phenylalanine:acceptor oxidoreductase (deaminating) (EC 1.4.99.1), encoded by PP1Y_Mpl1818.
- H(+) + H2O + 2-phenylacetamide <=> H(+) + NH4(+) + phenylacetate in the intracellular. 2-phenylacetamide amidohydrolase (EC 3.5.1.4), encoded by PP1Y_Mpl11319 or PP1Y_Mpl2820.
- H2O + dioxygen + L-phenylalanine <=> NH4(+) + keto-phenylpyruvate + hydrogen peroxide in the intracellular. L-Phenylalanine:oxygen oxidoreductase (deaminating) (EC 1.4.3.2), encoded by PP1Y_AT12012 or PP1Y_AT35386 or PP1Y_AT5921.
- pyruvate + L-phenylalanine <=> keto-phenylpyruvate + L-alanine zwitterion in the intracellular. L-phenylalanine:pyruvate aminotransferase (EC 2.6.1.58), encoded by PP1Y_AT12012 or PP1Y_AT35386 or PP1Y_AT5921.
- diphosphate(3-) + AMP + phenylacetyl-CoA(4-) <=> CoA + ATP + phenylacetate in the intracellular. Phenylacetate:CoA ligase (EC 6.2.1.-, 6.2.1.30), no gene assigned.
- 5,6,7,8-tetrahydrobiopterin + dioxygen + L-phenylalanine <=> H2O + D-erythro-7,8-dihydrobiopterin + L-tyrosine zwitterion in the intracellular. L-Phenylalanine,tetrahydrobiopterin:oxygen oxidoreductase (4-hydroxylating) (EC 1.14.16.1), encoded by PP1Y_AT6800.
- dioxygen + L-phenylalanine <=> CO(2) + 2-phenylacetamide in the intracellular. L-Phenylalanine:oxygen 2-oxidoreductase (decarboxylating) (EC 1.11.1.21, 1.11.1.7), encoded by PP1Y_Mpl10536.
- H2O + 2-(1,2-epoxy-1,2-dihydrophenyl)acetyl-CoA + NADP(+) <=> H(+) + dioxygen + phenylacetyl-CoA(4-) + NADPH in the intracellular. phenylacetyl-CoA:oxygen oxidoreductase (1,2-epoxidizing) (EC 1.14.13.149), no gene assigned.
- H(+) + 2-hydroxy-6-ketononatrienedioate <=> 2,3-dihydroxy-trans-cinnamate + dioxygen in the intracellular. R06788 (EC 1.13.11.16), no gene assigned.
- benzoate + glycine <=> N-benzoylglycine + H2O in the intracellular. N-Benzoylglycine amidohydrolase (EC 3.5.1.32), encoded by PP1Y_AT1183 or PP1Y_AT21916 or PP1Y_Mpl3883 or PP1Y_Mpl4162 or MetaCyc_GJD2_3852_MONOMER or MetaCyc_GJD2_3877_MONOMER or MetaCyc_GJD2_122_MONOMER or MetaCyc_GJD2_2111_MONOMER.
- oxepin-CoA <=> 2-(1,2-epoxy-1,2-dihydrophenyl)acetyl-CoA in the intracellular. 2-(1,2-epoxy-1,2-dihydrophenyl)acetyl-CoA isomerase (EC 5.3.3.18), encoded by PP1Y_AT12903 or PP1Y_AT20245 or MetaCyc_GJD2_1954_MONOMER.
- CoA + 3-oxoadipyl-CoA(5-) <=> acetyl-CoA(4-) + succinyl-CoA(5-) in the intracellular. Succinyl-CoA:acetyl-CoA C-acyltransferase (EC 2.3.1.-, 2.3.1.16, 2.3.1.174), encoded by PP1Y_Mpl8370.
- CoA + 3-oxo-5,6-dehydrosuberyl-CoA <=> acetyl-CoA(4-) + 2,3-didehydroadipoyl-CoA in the intracellular. R09839, encoded by PP1Y_AT12903 or PP1Y_AT20245.
- H2O + oxepin-CoA <=> 3-oxo-5,6-dehydrosuberyl-CoA semialdehyde in the intracellular. 2-oxepin-2(3H)-ylideneacetyl-CoA hydrolyase (EC 3.7.1.16), no gene assigned.
- H2O + 3-oxo-5,6-dehydrosuberyl-CoA semialdehyde + NADP(+) <=> 2 H(+) + 3-oxo-5,6-dehydrosuberyl-CoA + NADPH in the intracellular. 3-oxo-5,6-dehydrosuberyl-CoA semialdehyde:NADP+ oxidoreductase (EC 1.17.1.7), no gene assigned.
- H2O + 2-hydroxy-6-ketononatrienedioate <=> H(+) + fumarate(2-) + 2-Hydroxy-2,4-pentadienoate in the intracellular. R06789 (EC 3.7.1.-, 3.7.1.14), encoded by MetaCyc_GJD2_3001_MONOMER.